A KEGG organism pathway
Organism: Flagellimonas marinaquae (Prokaryotes > Bacteria > Bacteroidota > Flagellimonas)
The steps and any description are KEGG's general ones. This genome's genes are matched to them by orthology.

## Reaction sequence 1 (genes listed for only part of it)
1) 3-Phospho-D-glycerate => 3-Phosphonooxypyruvate. 3-Phospho-D-glycerate + NAD+ <=> 3-Phosphonooxypyruvate + NADH + H+ (R01513, EC 1.1.1.95). Catalysed by D-3-phosphoglycerate dehydrogenase / 2-oxoglutarate reductase: serA (LDL77_00175), LDL77_10635, LDL77_17905.
2) 3-Phosphonooxypyruvate => O-Phospho-L-serine. O-Phospho-L-serine + 2-Oxoglutarate <=> 3-Phosphonooxypyruvate + L-Glutamate (R04173, EC 2.6.1.52). Catalysed by phosphoserine aminotransferase: serC (LDL77_17910).
3) O-Phospho-L-serine => L-Serine. Reaction R00582. No gene is listed for this step.

## Reaction sequence 2 (genes listed for only part of it)
1) Formaldehyde => Glycerone. Reaction R01440. No gene is listed for this step.
2) Glycerone => Glycerone phosphate. Reaction R01011. No gene is listed for this step.
3) Glycerone phosphate <=> D-Fructose 1,6-bisphosphate. D-Fructose 1,6-bisphosphate <=> Glycerone phosphate + D-Glyceraldehyde 3-phosphate (R01068, EC 4.1.2.13). Catalysed by fructose-bisphosphate aldolase, class II: fbaA (LDL77_12805); fructose-bisphosphate aldolase, class I: LDL77_01665.
4) D-Fructose 1,6-bisphosphate => D-Fructose 6-phosphate. D-Fructose 1,6-bisphosphate + H2O <=> D-Fructose 6-phosphate + Orthophosphate (R00762, EC 3.1.3.11). Catalysed by fructose-1,6-bisphosphatase I: fbp (LDL77_10590).

## Further reactions
* Glycine => L-Serine. 5,10-Methylenetetrahydrofolate + Glycine + H2O <=> Tetrahydrofolate + L-Serine (R00945, EC 2.1.2.1). Catalysed by glycine hydroxymethyltransferase: LDL77_19590.
* 2-Phospho-D-glycerate <=> Phosphoenolpyruvate. 2-Phospho-D-glycerate <=> Phosphoenolpyruvate + H2O (R00658, EC 4.2.1.11). Catalysed by enolase 1/2/3: eno (LDL77_04975).
* Phosphoenolpyruvate => Oxaloacetate. Orthophosphate + Oxaloacetate <=> H2O + Phosphoenolpyruvate + CO2 (R00345, EC 4.1.1.31). Catalysed by phosphoenolpyruvate carboxylase: LDL77_13265.
* Oxaloacetate => (S)-Malate. (S)-Malate + NAD+ <=> Oxaloacetate + NADH + H+ (R00342, EC 1.1.1.37). Catalysed by malate dehydrogenase: mdh (LDL77_04185).
* Coenzyme M 7-mercaptoheptanoylthreonine-phosphate heterodisulfide => Coenzyme B + Coenzyme M. Coenzyme M 7-mercaptoheptanoylthreonine-phosphate heterodisulfide + Dihydromethanophenazine <=> Coenzyme B + Coenzyme M + Methanophenazine (R04540, EC 1.8.98.1). Catalysed by heterodisulfide reductase subunit D: LDL77_16980.
* Acetate <=> Acetyl phosphate. ATP + Acetate <=> ADP + Acetyl phosphate (R00315, EC 2.7.2.1). Catalysed by acetate kinase: LDL77_01695.
* Acetate <=> Acetyl-CoA. ATP + Acetate + CoA <=> AMP + Diphosphate + Acetyl-CoA (R00235, EC 6.2.1.1). Catalysed by acetyl-CoA synthetase: acs (LDL77_03565).
* (2R)-3-Sulfolactate => 3-Sulfopyruvate. (2R)-3-Sulfolactate + NAD+ <=> 3-Sulfopyruvate + NADH + H+ (R07136, EC 1.1.1.37). Catalysed by malate dehydrogenase: mdh.
* D-Fructose 6-phosphate => D-Fructose 1,6-bisphosphate. ATP + D-Fructose 6-phosphate <=> ADP + D-Fructose 1,6-bisphosphate (R00756, EC 2.7.1.11). Catalysed by 6-phosphofructokinase 1: LDL77_01700, LDL77_11495, pfkA (LDL77_16940).
* L-Serine => 5,10-Methylenetetrahydromethanopterin. L-Serine + 5,6,7,8-Tetrahydromethanopterin <=> 5,10-Methylenetetrahydromethanopterin + Glycine + H2O (R09099, EC 2.1.2.1). Catalysed by glycine hydroxymethyltransferase: LDL77_19590.
* 2-Phospho-D-glycerate <=> 3-Phospho-D-glycerate (R01518, EC 5.4.2.12). Catalysed by 2,3-bisphosphoglycerate-independent phosphoglycerate mutase: gpmI (LDL77_12945).
* Pyruvate => Phosphoenolpyruvate. ATP + Pyruvate + H2O <=> AMP + Phosphoenolpyruvate + Orthophosphate (R00199, EC 2.7.9.2). Catalysed by pyruvate, water dikinase: LDL77_10330.

## Compounds on the reference map, across all species
CO2; Pyruvate; Acetyl-CoA; Acetate; Oxaloacetate; Glycine; Glyoxylate; Formate; L-Serine; Formaldehyde; Phosphoenolpyruvate; L-Tyrosine; D-Fructose 6-phosphate; Tetrahydrofolate; Glycerone phosphate; D-Glyceraldehyde 3-phosphate; Methanol; 5,10-Methylenetetrahydrofolate; (S)-Malate; Hydroxypyruvate; Glycerone; 3-Phospho-D-glycerate; D-Ribulose 5-phosphate; Methylamine; Acetyl phosphate; D-Xylulose 5-phosphate; CO; D-Glycerate; 2-Oxoadipate; D-Fructose 1,6-bisphosphate; Tyramine; Dimethylamine; Trimethylamine; Sulfoacetaldehyde; 2-Phospho-D-glycerate; Methanofuran; Coenzyme F420; Formylmethanofuran; O-Phospho-L-serine; S-Formylglutathione; N-Methyl-L-glutamate; Reduced coenzyme F420; Trimethylamine N-oxide; 5,6,7,8-Tetrahydromethanopterin; 5-Formyl-5,6,7,8-tetrahydromethanopterin; Methane; 3-Phosphonooxypyruvate; Coenzyme M; 2-(Methylthio)ethanesulfonate; 5,10-Methenyltetrahydromethanopterin; L-Malyl-CoA; 5,10-Methylenetetrahydromethanopterin; 5-Methyl-5,6,7,8-tetrahydromethanopterin; Coenzyme B; 5-Amino-6-(1-D-ribitylamino)uracil; Coenzyme M 7-mercaptoheptanoylthreonine-phosphate heterodisulfide; 3-Sulfopyruvate; D-arabino-Hex-3-ulose 6-phosphate; (2R)-O-Phospho-3-sulfolactate; (2R)-3-Sulfolactate; S-(Hydroxymethyl)glutathione; (R)-(Homo)2-citrate; 2-Oxopimelate; 2-Oxosuberate; 7-Oxoheptanoic acid; 7-Mercaptoheptanoic acid; 7-Mercaptoheptanoylthreonine; (-)-threo-Iso(homo)2-citrate; (R)-(Homo)3-citrate; (-)-threo-Iso(homo)3-citrate; 5-Methyl-H4SPT; Tetrahydrosarcinapterin; Coenzyme F420-3; Coenzyme F420-1; Coenzyme F420-0; 7,8-Didemethyl-8-hydroxy-5-deazariboflavin; (2S)-Lactyl-2-diphospho-5'-guanosine; (2S)-2-Phospholactate; cis-(Homo)2-aconitate; cis-(Homo)3-aconitate; gamma-Glutamyltyramine; (5-Formylfuran-3-yl)methyl phosphate; [5-(Aminomethyl)furan-3-yl]methyl phosphate; [5-(Aminomethyl)furan-3-yl]methyl diphosphate; (4-{4-[2-(gamma-L-Glutamylamino)ethyl]phenoxymethyl}furan-2-yl)methanamine; 5-Amino-5-(4-hydroxybenzyl)-6-(D-ribitylimino)-5,6-dihydrouracil; Dehydro coenzyme F420-0; Enolpyruvoyl-2-diphospho-5'-guanosine

This pathway is Methane metabolism - Flagellimonas marinaquae.
KEGG pathway maqi00680
Class: Metabolism > Energy metabolism

Methane is metabolized principally by methanotrophs and methanogens in the global carbon cycle. Methanotrophs consume methane as the only source of carbon, while methanogens produce methane as a metabolic byproduct. Methylotrophs, which are microorganisms that can obtain energy for growth by oxidizing one-carbon compounds, such as methanol and methane, are situated between methanotrophs and methanogens. Methanogens can obtain energy for growth by converting a limited number of substrates to methane under anaerobic conditions. Three types of methanogenic pathways are known: CO2 to methane, methanol to methane, and acetate to methane. Methanogens use 2-mercaptoethanesulfonate (CoM; coenzyme M) as the terminal methyl carrier in methanogenesis and have four enzymes for CoM biosynthesis. Coenzyme B-Coenzyme M heterodisulfide reductase (Hdr), requiring for the final reaction steps of methanogenic pathway, is divided into two types: cytoplasmic HdrABC in most methanogens and membrane-bound HdrED in Methanosarcina species. In methanotrophs and methyltrophs methane is oxidized to form formaldehyde, which is at the diverging point for further oxidation to CO2 for energy source and assimilation for biosynthesis. There are three pathways that convert formaldehyde to C2 or C3 compounds: serine pathway, ribulose monophosphate pathway, and xylulose monophosphate pathway. The first two pathways are found in prokaryotes and the third is found in yeast. As a special case of methylotrophs, various amines can be used as carbon sources in trimethylamine metabolism.

## Related pathways
* Glycolysis / Gluconeogenesis; Pentose phosphate pathway; Glycine, serine and threonine metabolism; Lysine biosynthesis; Glyoxylate and dicarboxylate metabolism; Other carbon fixation pathways; Riboflavin metabolism; Folate biosynthesis; Nitrogen metabolism; Sulfur metabolism
